A KEGG organism pathway
Organism: Fictibacillus tiangongensis JL2B1089
The steps and any description are KEGG's general ones. This genome's genes are matched to them by orthology.
Only part of this genome's gene assignments is listed here.

Reaction sequence 1 (genes listed for only part of it):
Step 1: Glycine + Lipoylprotein => [Protein]-S8-aminomethyldihydrolipoyllysine + CO2. Reaction R03425.
Step 2: [Protein]-S8-aminomethyldihydrolipoyllysine + Tetrahydrofolate <=> Dihydrolipoylprotein + 5,10-Methylenetetrahydrofolate + Ammonia (R04125, EC 2.1.2.10). Catalysed by glycine cleavage system T protein (aminomethyltransferase): gcvT (ACNJYY_13775).
Step 3: Dihydrolipoylprotein <=> Lipoylprotein. Dihydrolipoylprotein + NAD+ <=> Lipoylprotein + NADH + H+ (R03815, EC 1.8.1.4). Catalysed by dihydrolipoyl dehydrogenase: lpdA (ACNJYY_08670), lpdA (ACNJYY_13560).
Step 4: From the substrate of step 2: Glycine + Tetrahydrofolate => Ammonia + 5,10-Methylenetetrahydrofolate. Glycine + Tetrahydrofolate + NAD+ <=> 5,10-Methylenetetrahydrofolate + Ammonia + CO2 + NADH + H+ (R01221, EC 1.4.1.27). Catalysed by dihydrolipoyl dehydrogenase: lpdA; glycine cleavage system T protein (aminomethyltransferase): gcvT.

Further reactions:
- Enzyme N6-(dihydrolipoyl)lysine <=> Enzyme N6-(lipoyl)lysine. Enzyme N6-(dihydrolipoyl)lysine + NAD+ <=> Enzyme N6-(lipoyl)lysine + NADH + H+ (R07618, EC 1.8.1.4). Catalysed by dihydrolipoyl dehydrogenase: lpdA.
- Links Thiamin diphosphate + 3-Methyl-2-oxobutanoic acid and 2-Methyl-1-hydroxypropyl-ThPP. 3-Methyl-2-oxobutanoic acid + Thiamin diphosphate <=> 2-Methyl-1-hydroxypropyl-ThPP + CO2 (R07599, EC 1.2.4.4). Catalysed by 2-oxoisovalerate dehydrogenase E1 component subunit alpha: ACNJYY_13555.
- Links 2-Methyl-1-hydroxypropyl-ThPP + Enzyme N6-(lipoyl)lysine and Thiamin diphosphate + [Dihydrolipoyllysine-residue (2-methylpropanoyl)transferase] S-(2-methylpropanoyl)dihydrolipoyllysine. 2-Methyl-1-hydroxypropyl-ThPP + Enzyme N6-(lipoyl)lysine <=> [Dihydrolipoyllysine-residue (2-methylpropanoyl)transferase] S-(2-methylpropanoyl)dihydrolipoyllysine + Thiamin diphosphate (R07600, EC 1.2.4.4). Catalysed by 2-oxoisovalerate dehydrogenase E1 component subunit alpha: ACNJYY_13555.
- Links Thiamin diphosphate + 4-Methyl-2-oxopentanoate and 3-Methyl-1-hydroxybutyl-ThPP. 4-Methyl-2-oxopentanoate + Thiamin diphosphate <=> 3-Methyl-1-hydroxybutyl-ThPP + CO2 (R07601, EC 1.2.4.4). Catalysed by 2-oxoisovalerate dehydrogenase E1 component subunit alpha: ACNJYY_13555.
- Links 3-Methyl-1-hydroxybutyl-ThPP + Enzyme N6-(lipoyl)lysine and Thiamin diphosphate + [Dihydrolipoyllysine-residue (2-methylpropanoyl)transferase] S-(3-methylbutanoyl)dihydrolipoyllysine. 3-Methyl-1-hydroxybutyl-ThPP + Enzyme N6-(lipoyl)lysine <=> [Dihydrolipoyllysine-residue (2-methylpropanoyl)transferase] S-(3-methylbutanoyl)dihydrolipoyllysine + Thiamin diphosphate (R07602, EC 1.2.4.4). Catalysed by 2-oxoisovalerate dehydrogenase E1 component subunit alpha: ACNJYY_13555.
- Links Thiamin diphosphate + (S)-3-Methyl-2-oxopentanoic acid and 2-Methyl-1-hydroxybutyl-ThPP. (S)-3-Methyl-2-oxopentanoic acid + Thiamin diphosphate <=> 2-Methyl-1-hydroxybutyl-ThPP + CO2 (R07603, EC 1.2.4.4). Catalysed by 2-oxoisovalerate dehydrogenase E1 component subunit alpha: ACNJYY_13555.
- Links 2-Methyl-1-hydroxybutyl-ThPP + Enzyme N6-(lipoyl)lysine and Thiamin diphosphate + [Dihydrolipoyllysine-residue (2-methylpropanoyl)transferase] S-(2-methylbutanoyl)dihydrolipoyllysine. 2-Methyl-1-hydroxybutyl-ThPP + Enzyme N6-(lipoyl)lysine <=> [Dihydrolipoyllysine-residue (2-methylpropanoyl)transferase] S-(2-methylbutanoyl)dihydrolipoyllysine + Thiamin diphosphate (R07604, EC 1.2.4.4). Catalysed by 2-oxoisovalerate dehydrogenase E1 component subunit alpha: ACNJYY_13555.

The pathway described above: Lipoic acid metabolism - Fictibacillus tiangongensis JL2B1089
KEGG pathway ftgc00785
Class: Metabolism > Metabolism of cofactors and vitamins
